Cellular respiration > oxidative phosphorylation > NADH dehydrogenase complex > non-core modules > beta subcomplex > component NDUFB2
Punica granatum, MapMan bin assignment (PLAZA 5.0)

Identifier: 2.4.1.4.2.2
Parent bin: Cellular respiration > oxidative phosphorylation > NADH dehydrogenase complex > non-core modules > beta subcomplex

Genes assigned to this bin (1):
- PGR031G1817
